A KEGG organism pathway
Organism: Chlamydotis macqueenii (Macqueen's bustard) (Eukaryotes > Animals > Birds > other Neoaves)
The steps and any description are KEGG's general ones. This genome's genes are matched to them by orthology.

Reaction sequence 1:
Step 1: D-Mannose => D-Mannose 6-phosphate. ATP + D-Mannose <=> ADP + D-Mannose 6-phosphate (R01326, EC 2.7.1.1). Catalysed by hexokinase: HK1 (104474054), HKDC1 (104478710).
Step 2: D-Mannose 6-phosphate <=> D-Mannose 1-phosphate (R01818, EC 5.4.2.8). Catalysed by phosphomannomutase: PMM1 (104474090), PMM2 (104483438).
Step 3: D-Mannose 1-phosphate => GDP-mannose. GTP + D-Mannose 1-phosphate <=> Diphosphate + GDP-mannose (R00885, EC 2.7.7.13). Catalysed by mannose-1-phosphate guanylyltransferase: GMPPA (104484071).

Further reactions:
- GDP-4-dehydro-6-deoxy-D-mannose => GDP-L-fucose. GDP-L-fucose + NADP+ <=> GDP-4-dehydro-6-deoxy-D-mannose + NADPH + H+ (R05692, EC 1.1.1.271). Catalysed by GDP-L-fucose synthase: GFUS (104484870).
- D-Fructose => D-Fructose 6-phosphate. ATP + D-Fructose <=> ADP + D-Fructose 6-phosphate (R00760, EC 2.7.1.1). Catalysed by hexokinase: HK1, HKDC1.
- D-Fructose 6-phosphate => D-Fructose 1,6-bisphosphate. ATP + D-Fructose 6-phosphate <=> ADP + D-Fructose 1,6-bisphosphate (R00756, EC 2.7.1.11). Catalysed by 6-phosphofructokinase 1: PFKP (104483778), PFKL (104486877).
- D-Fructose 1,6-bisphosphate => D-Fructose 6-phosphate. D-Fructose 1,6-bisphosphate + H2O <=> D-Fructose 6-phosphate + Orthophosphate (R00762, EC 3.1.3.11). Catalysed by fructose-1,6-bisphosphatase I: FBP2 (104481366), FBP1 (104481368).
- D-Fructose 1,6-bisphosphate <=> D-Glyceraldehyde 3-phosphate. D-Fructose 1,6-bisphosphate <=> Glycerone phosphate + D-Glyceraldehyde 3-phosphate (R01068, EC 4.1.2.13). Catalysed by fructose-bisphosphate aldolase, class I: ALDOB (104484123).
- D-Glyceraldehyde 3-phosphate <=> Glycerone phosphate (R01015, EC 5.3.1.1). Catalysed by triosephosphate isomerase (TIM): TPI1 (104481287).
- beta-D-Fructose 2,6-bisphosphate => D-Fructose 6-phosphate. beta-D-Fructose 2,6-bisphosphate + H2O <=> D-Fructose 6-phosphate + Orthophosphate (R00763, EC 3.1.3.46). Catalysed by 6-phosphofructo-2-kinase / fructose-2,6-biphosphatase 3: PFKFB3 (104475450); fructose-2,6-bisphosphatase: TIGAR (104478125); 6-phosphofructo-2-kinase / fructose-2,6-biphosphatase 2: PFKFB2 (104485044); 6-phosphofructo-2-kinase / fructose-2,6-biphosphatase 4: 104485787.
- D-Fructose 1-phosphate <=> Glycerone phosphate + D-Glyceraldehyde (R02568, EC 4.1.2.13). Catalysed by fructose-bisphosphate aldolase, class I: ALDOB.
- beta-D-Fructose 2,6-bisphosphate => beta-D-Fructose 6-phosphate. beta-D-Fructose 2,6-bisphosphate + H2O <=> beta-D-Fructose 6-phosphate + Orthophosphate (R02731, EC 3.1.3.46). Catalysed by 6-phosphofructo-2-kinase / fructose-2,6-biphosphatase 3: PFKFB3; fructose-2,6-bisphosphatase: TIGAR.
- D-Sorbitol <=> D-Fructose. D-Sorbitol + NAD+ <=> D-Fructose + NADH + H+ (R00875, EC 1.1.1.14). Catalysed by L-iditol 2-dehydrogenase: SORD (104476106).
- D-Sorbitol <=> alpha-D-Glucose. D-Sorbitol + NADP+ <=> alpha-D-Glucose + NADPH + H+ (R01787, EC 1.1.1.21). Catalysed by aldehyde reductase: 104473151, 104473174, 104474650, AKR1B1 (104475825), 104477485.
- L-Fucose 1-phosphate <=> GDP-L-fucose. GTP + L-Fucose 1-phosphate <=> Diphosphate + GDP-L-fucose (R01951, EC 2.7.7.30). Catalysed by fucose-1-phosphate guanylyltransferase: FPGT (104482191).

Compounds on the reference map, across all species:
D-Fructose 6-phosphate; D-Fructose; GDP-mannose; Glycerone phosphate; D-Glyceraldehyde 3-phosphate; D-Mannose; (S)-Lactate; L-Sorbose; alpha-D-Glucose; D-Mannose 6-phosphate; GDP-L-fucose; D-Fructose 1,6-bisphosphate; Mannitol; (S)-Lactaldehyde; Mannan; L-Rhamnose; D-Glyceraldehyde; D-Mannose 1-phosphate; D-Mannitol 1-phosphate; beta-D-Fructose 2,6-bisphosphate; D-Sorbitol; L-Rhamnulose; GDP-D-mannuronate; L-Fucose; D-Fructose 1-phosphate; Sorbitol 6-phosphate; L-Fuculose 1-phosphate; L-Rhamnulose 1-phosphate; GDP-4-dehydro-6-deoxy-D-mannose; Fructan; D-Allose; L-Fuconate; L-Fuculose; (Alginate)n; L-Rhamnonate; L-Rhamnofuranose; 1,4-beta-D-Mannan; Sorbose 1-phosphate; D-Allose 6-phosphate; GDP-6-deoxy-D-talose; L-Fucose 1-phosphate; L-Rhamnono-1,4-lactone; GDP-6-deoxy-D-mannose; beta-D-Fructose 2-phosphate; 2-Dehydro-3-deoxy-L-fuconate; 2-Dehydro-3-deoxy-L-rhamnonate; (beta-D-Mannuronate)n; Oligouronide with 4-deoxy-alpha-L-erythro-hex-4-enopyranuronosyl group; ADP-mannose; 2-(alpha-D-Mannosyl)-3-phosphoglycerate; 2-O-(alpha-D-Mannosyl)-D-glycerate; L-Fucono-1,5-lactone; D-Allulose 6-phosphate; 2,4-Diketo-3-deoxy-L-fuconate; beta-L-Fucopyranose

This pathway is Fructose and mannose metabolism - Chlamydotis macqueenii (Macqueen's bustard).
KEGG pathway cmac00051
Class: Metabolism > Carbohydrate metabolism

Modules complete in this genome:
- GDP-Man biosynthesis, Man => GDP-Man (M01015)

Related pathways:
- Glycolysis / Gluconeogenesis; Galactose metabolism; Ascorbate and aldarate metabolism; N-Glycan biosynthesis; Amino sugar and nucleotide sugar metabolism; Pyruvate metabolism
